Organism: Salinimonas sediminis N102, genome GCF_003429285.1 (Gammaproteobacteria); 10 of 11 orthologous groups of one pathway present.

- MurA, UDP-N-acetylglucosamine enolpyruvyl transferase (COG0766; EC 2.5.1.7): D0Y50_RS03305 (WP_108565403.1, 419 aa)
- MurB, UDP-N-acetylmuramate dehydrogenase (COG0812; 1.3.1.98): D0Y50_RS16560 (WP_117318822.1, 330 aa)
- MurC, UDP-N-acetylmuramate-alanine ligase (COG0773; EC 6.3.2.8): D0Y50_RS14700 (WP_108567543.1, 481 aa), D0Y50_RS18370 (WP_117318376.1, 455 aa)
- MurD, UDP-N-acetylmuramoylalanine-D-glutamate ligase (COG0771; EC 6.3.2.9): D0Y50_RS14715 (WP_108567540.1, 436 aa)
- MurE, UDP-N-acetylmuramyl tripeptide synthase (COG0769; EC 6.3.2.13): D0Y50_RS14730 (WP_117317640.1, 509 aa)
- MurF, UDP-N-acetylmuramyl pentapeptide synthase (COG0770; EC 6.3.2.10): D0Y50_RS14725 (WP_108567538.1, 467 aa)
- Rfe, UDP-N-acetylmuramyl pentapeptide phosphotransferase/UDP-N-acetylglucosamine-1-phosphate transferase (COG0472; EC 2.7.8.13): D0Y50_RS04230 (WP_108567945.1, 352 aa), D0Y50_RS14720 (WP_108567539.1, 360 aa)
- MurG, UDP-N-acetylglucosamine:LPS N-acetylglucosamine transferase (COG0707; EC 2.4.1.227): D0Y50_RS07260 (WP_117316190.1, 345 aa), D0Y50_RS14705 (WP_108567542.1, 357 aa)
- DdlA, D-alanine-D-alanine ligase (COG1181; EC 6.3.2.4): D0Y50_RS14695 (WP_108567544.1, 313 aa)
- Alr, Alanine racemase (COG0787; EC 5.1.1.1): D0Y50_RS02150 (WP_117318601.1, 356 aa)
Not found in this genome: MurI (COG0796)

Pathway or system: Mureine biosynthesis.
